L-homocysteine biosynthesis in Maribacter cobaltidurans

Class: Amino-acid biosynthesis. Proteins placed by automatic annotation (unreviewed entries).

Sub-pathway: L-homocysteine from S-adenosyl-L-homocysteine
Step 1 of 1: adenosylhomocysteinase (EC 3.13.2.1). Genes: ahcY (CJ263_09785, A0A223V6N1)
  S-adenosyl-L-homocysteine + H2O = L-homocysteine + adenosine [RHEA:21708]
